Target: Taok3
Organism: Rattus norvegicus (translated from human by orthology)
Identifier: F1LRI6

Regulation collected from pathway and interaction resources:
A6J4J4 activates Taok3 [ACSN, NCI-PID, PhosphoSite, SPIKE, Wang, dbPTM, iPTMnet; PMID 15140942, 18855897, 20506250, 21614932, 10848581, 17396146, 17525332, 18669648, 18691976, 19369195, 19690332]
Atr acts on Taok3 [SPIKE; PMID 17478428]
Ern1 acts on Taok3 [HPRD, Lit-BM-17, PhosphoPoint; PMID 11278723]
Slk acts on Taok3 [HPRD, PhosphoSite, iPTMnet; PMID 10559204]
Taok3 activates Taok3 [HPRD, PhosphoSite, SIGNOR; PMID 10559204]
Signalling regulators without a cited paper, each activates Taok3: Cacna1c, Psen1, Tyms [KEGG]